Purine salvage in Halodesulfurarchaeum formicicum HTSR1

Genome GCF_001767315.1 (Euryarchaeota); 3 of 5 orthologous groups present.

- XapA, Purine nucleoside phosphorylase (COG0005; EC 2.4.2.1): HTSR_RS06950 (WP_070365278.1, 284 aa)
  (1) a purine D-ribonucleoside + phosphate = a purine nucleobase + alpha-D-ribose 1-phosphate. (2) a purine 2'-deoxy-D-ribonucleoside + phosphate = a purine nucleobase + 2-deoxy-alpha-D-ribose 1-phosphate
- Apt, Adenine/guanine phosphoribosyltransferases (COG0503; EC 2.4.2.7): HTSR_RS01355 (WP_070364248.1, 237 aa), HTSR_RS04990 (WP_070364913.1, 184 aa)
  AMP + diphosphate = 5-phospho-alpha-D-ribose 1-diphosphate + adenine
- Hpt1, Hypoxanthine phosphoribosyltransferase (COG2236; EC  2.4.2.8;EC 2.4.2.22): HTSR_RS06955 (WP_070365279.1, 233 aa)
  IMP + diphosphate = hypoxanthine + 5-phospho-alpha-D-ribose 1-diphosphate; XMP + diphosphate = xanthine + 5-phospho-alpha-D-ribose 1-diphosphate
Not found in this genome: DeoD (COG0813), HptA (COG0634)
